Biotin biosynthesis in Peptoniphilus faecalis

Class: Cofactor biosynthesis. Proteins placed by automatic annotation (unreviewed entries).

Sub-pathway: biotin from 7,8-diaminononanoate
Step 2 of 2: biotin synthase (EC 2.8.1.6). Genes: bioB (HKO22_07235, A0A848RHQ7)
  (4R,5S)-dethiobiotin + (sulfur carrier)-SH + 2 reduced [2Fe-2S]-[ferredoxin] + 2 S-adenosyl-L-methionine = (sulfur carrier)-H + biotin + 2 5'-deoxyadenosine + 2 L-methionine + 2 oxidized [2Fe-2S]-[ferredoxin] [RHEA:22060]
